# Pancreatic secretion - Eptesicus fuscus (big brown bat)
KEGG pathway efus04972
Organism: Eptesicus fuscus (big brown bat) (Eukaryotes > Animals > Mammals > Chiroptera)
Genes are placed on KEGG's reference pathway by orthology. The organism may not use every step.
Class: Organismal Systems > Digestive system

The pancreas performs both exocrine and endocrine functions. The exocrine pancreas consists of two parts, the acinar and duct cells. The primary functions of pancreatic acinar cells are to synthesize and secrete digestive enzymes. Stimulation of the cell by secretagogues such as acetylcholine (ACh) and cholecystokinin (CCK) causes the generation of an intracellular Ca2+ signal. This signal, in turn, triggers the fusion of the zymogen granules with the apical plasma membrane, leading to the polarised secretion of the enzymes. The major task of pancreatic duct cells is the secretion of fluid and bicarbonate ions (HCO3-), which neutralize the acidity of gastric contents that enter the duodenum. An increase in intracellular cAMP by secretin is one of the major signals of pancreatic HCO3- secretion. Activation of the CFTR Cl- channel and the CFTR-dependent Cl-/HCO3- exchange activities is responsible for cAMP-induced HCO3- secretion.

Interactions and regulation (reference wiring, genes placed by orthology):
- Acetylcholine activates CHRM3.
- CHRM3 activates 129147180 [GNAQ].
- 129147180 [GNAQ] activates PLCB1 group (PLCB1, PLCB4, PLCB2, PLCB3).
- PLCB1 group activates Diacylglycerol and D-myo-Inositol 1,4,5-trisphosphate.
- Diacylglycerol activates PRKCA/PRKCB/PRKCG.
- D-myo-Inositol 1,4,5-trisphosphate activates ITPR1/ITPR2/ITPR3.
- CCK is linked to CCKAR (relation type not given).
- CCKAR activates 129147180 [GNAQ].
- CCKAR indirectly activates CD38/BST1.
- CD38/BST1 activates Cyclic ADP-ribose and Nicotinic acid adenine dinucleotide phosphate.
- Cyclic ADP-ribose activates RYR2.
- Nicotinic acid adenine dinucleotide phosphate activates TPCN2.
- Calcium cation acts indirectly on KCNQ1.
- Calcium cation activates CLCA1 group (CLCA1, CLCA2, 129150246 [CLCA3_4], 129150249 [CLCA3_4]) and KCNMA1.
- Calcium cation activates RYR2.
- SCT is linked to SCTR (relation type not given).
- SCTR activates GNAS/103285922 [GNAS].
- GNAS/103285922 [GNAS] activates ADCY1 group (ADCY1, ADCY2, ADCY3, ADCY4, ADCY5, ADCY6, ADCY7, ADCY8, ADCY9).
- ADCY1 group activates 3',5'-Cyclic AMP.
- 3',5'-Cyclic AMP indirectly activates KCNMA1 and CFTR.

Genes:
- 103286287: group 10 secretory phospholipase A2-like isoform X1 [K01047; EC 3.1.1.4]
- PLA2G3 (103286836): group 3 secretory phospholipase A2 [K01047; EC 3.1.1.4]
- PLA2G1B (103287254): phospholipase A2 [K01047; EC 3.1.1.4]
- PLA2G12B (103289476): group XIIB secretory phospholipase A2-like protein [K01047; EC 3.1.1.4]
- PLA2G2D (103291985): group IID secretory phospholipase A2 [K01047; EC 3.1.1.4]
- PLA2G5 (103291987): phospholipase A2 group V [K01047; EC 3.1.1.4]
- PLA2G2E (103291988): group IIE secretory phospholipase A2 [K01047; EC 3.1.1.4]
- PLA2G2C (103292093): putative inactive group IIC secretory phospholipase A2 [K01047; EC 3.1.1.4]
- PLA2G2F (103292094): group IIF secretory phospholipase A2 [K01047; EC 3.1.1.4]
- PLA2G2A (103292096): phospholipase A2, membrane associated [K01047; EC 3.1.1.4]
- PLA2G12A (103293882): group XIIA secretory phospholipase A2 [K01047; EC 3.1.1.4]
- 103291131: pancreatic alpha-amylase [K01176; EC 3.2.1.1]
- CD38 (103294529): ADP-ribosyl cyclase/cyclic ADP-ribose hydrolase 1 [K01242; EC 3.2.2.6, 2.4.99.20]
- CPB1 (103302019): carboxypeptidase B [K01291; EC 3.4.17.2]
- CPA2 (103297323): carboxypeptidase A2 [K01298; EC 3.4.17.15]
- CPB2 (103295599): carboxypeptidase B2 [K01300; EC 3.4.17.20]
- 103284371: LOW QUALITY PROTEIN: chymotrypsinogen B [K01310; EC 3.4.21.1]
- 103284372: chymotrypsinogen 2 [K01310; EC 3.4.21.1]
- 103294073: cationic trypsin-3-like [K01312; EC 3.4.21.4]
- 103297283: anionic trypsin [K01312; EC 3.4.21.4]
- 103291972: chymotrypsin-like elastase family member 3B [K01345; EC 3.4.21.70]
- 103292033: chymotrypsin-like elastase family member 2A [K01346; EC 3.4.21.71]
- FXYD2 (103293823): sodium/potassium-transporting ATPase subunit gamma isoform X2 [K01538]
- ATP1A1 (103291225): sodium/potassium-transporting ATPase subunit alpha-1 [K01539; EC 7.2.2.13]
- 103297531: sodium/potassium-transporting ATPase subunit alpha-2 [K01539; EC 7.2.2.13]
- ATP1A4 (103297573): sodium/potassium-transporting ATPase subunit alpha-4 [K01539; EC 7.2.2.13]
- ATP1B3 (103296000): sodium/potassium-transporting ATPase subunit beta-3 isoform X1 [K01540]
- ATP1B1 (103296573): sodium/potassium-transporting ATPase subunit beta-1 [K01540]
- ATP1B2 (103296898): sodium/potassium-transporting ATPase subunit beta-2 [K01540]
- ATP1B4 (103299284): protein ATP1B4 isoform X1 [K01540]
- PRKCA (103293119): protein kinase C alpha type isoform X1 [K02677; EC 2.7.11.13]
- CHRM3 (103293522): muscarinic acetylcholine receptor M3 [K04131]
- CCKAR (103284886): cholecystokinin receptor type A [K04194]
- RAP1A (103291183): ras-related protein Rap-1A isoform X1 [K04353]
- RAC1 (103299146): ras-related C3 botulinum toxin substrate 1 isoform X1 [K04392]
- 103295254: transforming protein RhoA-like [K04513]
- RHOA (103298865): transforming protein RhoA [K04513]
- SCTR (103287794): secretin receptor [K04588]
- GNAS (103285782): guanine nucleotide-binding protein G(s) subunit alpha isoform X4 [K04632]
- 103285922: neuroendocrine secretory protein 55-like [K04632]
- 129147180: guanine nucleotide-binding protein G(q) subunit alpha [K04634]
- KCNQ1 (103303274): potassium voltage-gated channel KQT-like subfamily member 1 [K04926]
- KCNMA1 (103289441): potassium large conductance calcium-activated channel subfamily M alpha member 1 [K04936]
- ITPR1 (103300420): inositol 1,4,5-trisphosphate receptor type 1 [K04958]
- ITPR2 (103285158): inositol 1,4,5-trisphosphate receptor type 2 [K04959]
- ITPR3 (103303043): inositol 1,4,5-trisphosphate receptor type 3 [K04960]
- RYR2 (103293520): ryanodine receptor 2 [K04962]
- TRPC1 (103301578): short transient receptor potential channel 1 isoform X1 [K04964]
- CLCA1 (103284175): calcium-activated chloride channel regulator 1 [K05027]
- CLCA2 (103284174): calcium-activated chloride channel regulator 2 [K05028]
- 129150246: calcium-activated chloride channel regulator 4-like [K05030]
- 129150249: calcium-activated chloride channel regulator 4-like [K05030]
- CFTR (103295955): cystic fibrosis transmembrane conductance regulator [K05031; EC 5.6.1.6]
- CCK (103297917): cholecystokinin [K05226]
- SCT (103302576): secretin [K05263]
- SLC9A1 (103291901): sodium/hydrogen exchanger 1 [K05742]
- ATP2B1 (103288060): plasma membrane calcium-transporting ATPase 1 isoform X2 [K05850; EC 7.2.2.10]
- ATP2B2 (103295581): plasma membrane calcium-transporting ATPase 2 isoform X3 [K05850; EC 7.2.2.10]
- ATP2B4 (103297514): plasma membrane calcium-transporting ATPase 4 isoform X3 [K05850; EC 7.2.2.10]
- ATP2B3 (103302242): plasma membrane calcium-transporting ATPase 3 isoform X1 [K05850; EC 7.2.2.10]
- ATP2A2 (103287036): sarcoplasmic/endoplasmic reticulum calcium ATPase 2 [K05853; EC 7.2.2.10]
- ATP2A3 (103299933): sarcoplasmic/endoplasmic reticulum calcium ATPase 3 [K05853; EC 7.2.2.10]
- ATP2A1 (103300797): sarcoplasmic/endoplasmic reticulum calcium ATPase 1 [K05853; EC 7.2.2.10]
- PLCB1 (103285666): 1-phosphatidylinositol 4,5-bisphosphate phosphodiesterase beta-1 [K05858; EC 3.1.4.11]
- PLCB4 (103285667): 1-phosphatidylinositol 4,5-bisphosphate phosphodiesterase beta-4 [K05858; EC 3.1.4.11]
- PLCB2 (103287505): LOW QUALITY PROTEIN: 1-phosphatidylinositol 4,5-bisphosphate phosphodiesterase beta-2 [K05858; EC 3.1.4.11]
- PLCB3 (103302044): 1-phosphatidylinositol 4,5-bisphosphate phosphodiesterase beta-3 [K05858; EC 3.1.4.11]
- RAP1B (103292519): ras-related protein Rap-1b [K07836]
- RAB3D (103301109): ras-related protein Rab-3D isoform X2 [K07884]
- RAB27B (103293298): ras-related protein Rab-27B [K07886]
- RAB8A (103300899): ras-related protein Rab-8A isoform X1 [K07901]
- RAB11A (103283797): ras-related protein Rab-11A isoform X1 [K07904]
- ADCY1 (103303616): adenylate cyclase type 1 [K08041; EC 4.6.1.1]
- ADCY2 (103305103): adenylate cyclase type 2 [K08042; EC 4.6.1.1]
- ADCY3 (103305553): adenylate cyclase type 3 [K08043; EC 4.6.1.1]
- ADCY4 (103301470): adenylate cyclase type 4 [K08044; EC 4.6.1.1]
- ADCY5 (103298761): adenylate cyclase type 5 [K08045; EC 4.6.1.1]
- ADCY6 (103285248): adenylate cyclase type 6 isoform X1 [K08046; EC 4.6.1.1]
- ADCY7 (103295862): adenylate cyclase type 7 [K08047; EC 4.6.1.1]
- ADCY8 (103302409): adenylate cyclase type 8 [K08048; EC 4.6.1.1]
- ADCY9 (103286155): adenylate cyclase type 9 isoform X1 [K08049; EC 4.6.1.1]
- CPA1 (103297320): carboxypeptidase A1 [K08779; EC 3.4.17.1]
- CPA3 (114228879): LOW QUALITY PROTEIN: mast cell carboxypeptidase A [K08780; EC 3.4.17.1]
- CTRL (103284600): chymotrypsin-like protease [K09632; EC 3.4.21.-]
- SLC12A2 (103285954): solute carrier family 12 member 2 [K10951]
- 103296156: bile salt-activated lipase [K12298; EC 3.1.1.3, 3.1.1.13]
- 129151600: bile salt-activated lipase-like [K12298; EC 3.1.1.3, 3.1.1.13]
- 129151601: bile salt-activated lipase-like [K12298; EC 3.1.1.3, 3.1.1.13]
- 129151602: bile salt-activated lipase-like [K12298; EC 3.1.1.3, 3.1.1.13]
- 129151603: LOW QUALITY PROTEIN: bile salt-activated lipase-like [K12298; EC 3.1.1.3, 3.1.1.13]
- SLC4A4 (103300590): electrogenic sodium bicarbonate cotransporter 1 isoform X1 [K13575]
- SLC4A2 (103301757): solute carrier family 4 (anion exchanger), member 2 [K13855]
- PNLIP (103288584): pancreatic triacylglycerol lipase isoform X2 [K14073; EC 3.1.1.3]
- PNLIPRP1 (103288585): inactive pancreatic lipase-related protein 1 [K14074; EC 3.1.1.3]
- 103288586: pancreatic lipase-related protein 2 [K14075; EC 3.1.1.3]
- TPCN2 (103290904): two pore channel protein 2 [K14077]
- SLC26A3 (103294971): solute carrier family 26 (chloride anion exchanger), member 3 [K14078]
- BST1 (103294530): ADP-ribosyl cyclase/cyclic ADP-ribose hydrolase 2 isoform X1 [K18152; EC 3.2.2.6, 2.4.99.20]
- CA2 (103303360): carbonic anhydrase 2 [K18245; EC 4.2.1.1]
- PRKCB (103296210): protein kinase C beta type isoform X1 [K19662; EC 2.7.11.13]
- PRKCG (103303678): protein kinase C gamma type [K19663; EC 2.7.11.13]
